# Apoptosis - fly - Myotis davidii (David's myotis)
KEGG pathway myd04214
Organism: Myotis davidii (David's myotis) (Eukaryotes > Animals > Mammals > Chiroptera)
Genes are placed on KEGG's reference pathway by orthology. The organism may not use every step.
Class: Cellular Processes > Cell growth and death

[Interactions and regulation (reference wiring, genes placed by orthology)]
  ELF1/ELF4/ELF2 induces expression of CASP7.
  PRDX2/PRDX4/102769226 [PRDX2_4] inhibits XIAP.
  XIAP inhibits CASP7 and TRAF4.
  CASP7 inhibits BTF3L4/BTF3, LMNB1/LMNB2, EIF5 and PARP1.
  TRAF4 activates MAP3K5.
  MAP3K5 indirectly activates MAPK8/MAPK9/102775351 [JNK].
  MAPK8/MAPK9/102775351 [JNK] activates JUN/JUNB by phosphorylation.
  JUN/JUNB induces expression of DUSP10.
  DUSP10 inhibits MAPK8/MAPK9/102775351 [JNK].
  ATF4 inhibits and represses expression of XIAP.
  HTRA2 inhibits XIAP.
  CASP8 activates CASP7.
  EGFR activates KRAS.
  KRAS activates BRAF.
  BRAF activates MAPK1/MAPK3.
  The complex of STK3 + SAV1 + LATS2/LATS1 inhibits and represses expression of XIAP.
  ATM activates TP63.
  ATR activates TP63.
  TRAF6 activates the complex of TAB2 + MAP3K7.
  MAP3K7 activates MAP2K7 by phosphorylation.
  MAP2K7 activates MAPK8/MAPK9/102775351 [JNK] by phosphorylation.

[Genes]
  BTF3L4 (102761223): nascent polypeptide-associated complex subunit beta [K01527]
  BTF3 (102764692): nascent polypeptide-associated complex subunit beta [K01527]
  APAF1 (102773861): apoptotic peptidase activating factor 1 [K02084]
  BOK (102762535): Bcl-2-related ovarian killer protein [K02561]
  TRAF6 (102765934): TNF receptor associated factor 6 [K03175; EC 2.3.2.27]
  EIF5 (102765884): translation initiation factor 5 [K03262]
  PRDX2 (102756977): peroxiredoxin 2/4 [K03386; EC 1.11.1.24]
  PRDX4 (102763017): peroxiredoxin 2/4 [K03386; EC 1.11.1.24]
  102769226: peroxiredoxin 2/4 [K03386; EC 1.11.1.24]
  EGFR (102775204): epidermal growth factor receptor [K04361; EC 2.7.10.1]
  BRAF (102760422): B-Raf proto-oncogene, serine/threonine kinase [K04365; EC 2.7.11.1]
  MAPK1 (102769037): mitogen-activated protein kinase 1 [K04371; EC 2.7.11.24]
  MAPK3 (102775211): mitogen-activated protein kinase 3 [K04371; EC 2.7.11.24]
  ATF4 (102763654): activating transcription factor 4 [K04374]
  CASP7 (102768516): caspase 7 [K04397; EC 3.4.22.60]
  CASP8 (102761550): caspase 8 [K04398; EC 3.4.22.61]
  TAB2 (102770532): TGF-beta activated kinase 1/MAP3K7 binding protein 2 [K04404]
  STK3 (102759803): serine/threonine kinase 3 [K04412]
  MAP3K5 (102771311): mitogen-activated protein kinase kinase kinase 5 [K04426; EC 2.7.11.25]
  MAP3K7 (102763957): mitogen-activated protein kinase kinase kinase 7 [K04427; EC 2.7.11.25]
  MAP2K7 (102760954): mitogen-activated protein kinase kinase 7 [K04431; EC 2.7.12.2]
  MAPK8 (102764416): mitogen-activated protein kinase 8 [K04440; EC 2.7.11.24]
  MAPK9 (102772062): mitogen-activated protein kinase 9 [K04440; EC 2.7.11.24]
  102775351: mitogen-activated protein kinase 10 [K04440; EC 2.7.11.24]
  JUN (102752693): Jun proto-oncogene, AP-1 transcription factor subunit [K04448]
  JUNB (107183844): JunB proto-oncogene, AP-1 transcription factor subunit [K04448]
  XIAP (102755332): X-linked inhibitor of apoptosis [K04725; EC 2.3.2.27]
  AIFM1 (102753610): apoptosis-inducing factor 1 [K04727; EC 1.-.-.-]
  ATM (102764679): ATM serine/threonine kinase [K04728; EC 2.7.11.1]
  TSPO (102768113): translocator protein [K05770]
  TSPO2 (102774641): translocator protein 2 [K05770]
  MFN2 (102763805): mitofusin 2 [K06030; EC 3.6.5.-]
  ATR (102767838): ATR serine/threonine kinase [K06640; EC 2.7.11.1]
  LMNB1 (102753685): lamin B [K07611]
  LMNB2 (102760099): lamin B [K07611]
  KRAS (102762284): KRAS proto-oncogene, GTPase [K07827]
  RHOT1 (102758832): mitochondrial Rho GTPase 1 [K07870; EC 3.6.5.-]
  HTRA2 (102772576): HtrA serine peptidase 2 [K08669; EC 3.4.21.108]
  102752458: cytochrome c [K08738]
  102759877: cytochrome c [K08738]
  102771029: cytochrome c [K08738]
  102774832: cytochrome c [K08738]
  LATS2 (102752982): large tumor suppressor kinase 2 [K08791; EC 2.7.11.1]
  LATS1 (102765084): large tumor suppressor kinase 1 [K08791; EC 2.7.11.1]
  ELF1 (102751955): E74 like ETS transcription factor 1 [K09428]
  ELF4 (102753327): E74 like ETS transcription factor 4 [K09428]
  ELF2 (102775443): E74 like ETS transcription factor 2 [K09428]
  TRAF4 (102768459): TNF receptor-associated factor 4 [K09848]
  TP63 (102758559): tumor protein p63 [K10149]
  BIRC6 (102754641): baculoviral IAP repeat containing 6 [K10586; EC 2.3.2.23]
  SAV1 (102766579): scaffold protein salvador [K16686]
  DNM1L (102772882): dynamin 1 like [K17065; EC 3.6.5.5]
  DUSP10 (102752753): dual specificity phosphatase 10 [K20216; EC 3.1.3.16, 3.1.3.48]
  PARP1 (102771489): poly(ADP-ribose) polymerase 1 [K24070; EC 2.4.2.30]
